Organism: Streptomyces qaidamensis. Proteins placed by automatic annotation (unreviewed entries).

Sub-pathway: betaine aldehyde from choline (cytochrome c reductase route)
Step 1 of 1: choline dehydrogenase (EC 1.1.99.1). Genes: A4E84_39310 (A0A143CC28)
  choline + A = betaine aldehyde + AH2 [RHEA:17433]

Pathway: betaine biosynthesis via choline pathway (amine and polyamine biosynthesis) in Streptomyces qaidamensis.
